# Phenylalanine metabolism - Cinclus cinclus (white-throated dipper)
KEGG pathway ccic00360
Organism: Cinclus cinclus (white-throated dipper) (Eukaryotes > Animals > Birds > Passeriformes)
Derived from the reference map by orthology, which does not show that the pathway is active here.
Only part of this genome's gene assignments is listed here.
Class: Metabolism > Amino acid metabolism

## Reactions
Phenylpyruvate <=> L-Phenylalanine. L-Phenylalanine + 2-Oxoglutarate <=> Phenylpyruvate + L-Glutamate (R00694, EC 2.6.1.1, 2.6.1.5). Catalysed by tyrosine aminotransferase: TAT (134048120); aspartate aminotransferase, cytoplasmic: GOT1 (134046009); aspartate aminotransferase, mitochondrial: GOT2 (134048212).
Phenylpyruvate => 2-Hydroxyphenylacetate. Phenylpyruvate + Oxygen <=> 2-Hydroxyphenylacetate + CO2 (R01372, EC 1.13.11.27). Catalysed by 4-hydroxyphenylpyruvate dioxygenase: HPD (134050992).
Phenylacetaldehyde <=> Phenylacetic acid. Phenylacetaldehyde + NAD+ + H2O <=> Phenylacetic acid + NADH + H+ (R02536, EC 1.2.1.5). Catalysed by aldehyde dehydrogenase (NAD(P)+): 134044943, 134045066.
Phenylacetaldehyde <=> Phenylacetic acid. Phenylacetaldehyde + NADP+ + H2O <=> Phenylacetic acid + NADPH + H+ (R02537, EC 1.2.1.5). Catalysed by aldehyde dehydrogenase (NAD(P)+): 134044943, 134045066.
Phenylpyruvate <=> 2-Hydroxy-3-phenylpropenoate (R01378, EC 5.3.2.1). Catalysed by phenylpyruvate tautomerase: 134050870, 134051041.
L-Phenylalanine => Phenylpyruvate. L-Phenylalanine + H2O + Oxygen <=> Phenylpyruvate + Ammonia + Hydrogen peroxide (R00689, EC 1.4.3.2). Catalysed by L-amino-acid oxidase: IL4I1 (134057589).
L-Phenylalanine => Phenethylamine. L-Phenylalanine <=> Phenethylamine + CO2 (R00699, EC 4.1.1.28). Catalysed by aromatic-L-amino-acid/L-tryptophan decarboxylase: DDC (134054315).
Phenethylamine <=> Phenylacetaldehyde. Phenethylamine + Oxygen + H2O <=> Phenylacetaldehyde + Ammonia + Hydrogen peroxide (R02613, EC 1.4.3.21, 1.4.3.4). Catalysed by monoamine oxidase: 134057929, 134057930; primary-amine oxidase: 134053053, 134053054, AOC3 (134053108).
L-Phenylalanine => L-Tyrosine. Tetrahydrobiopterin + L-Phenylalanine + Oxygen <=> Dihydrobiopterin + L-Tyrosine + H2O (R01795, EC 1.14.16.1). Catalysed by phenylalanine-4-hydroxylase: PAH (134043152).
